Organism: Helianthus annuus
Source: MapMan bin assignment (PLAZA 5.0)

Genes assigned to this bin (2):
- HanXRQChr02g0043871
- HanXRQChr07g0200011

MapMan bin: Cytoskeleton organisation > microtubular network > microtubule Tubulin heterodimer formation > Augmin gamma-Tubulin Ring Complex recruiting complex > component AUG5
Identifier: 20.1.2.2.5
Parent bin: Cytoskeleton organisation > microtubular network > microtubule Tubulin heterodimer formation > Augmin gamma-Tubulin Ring Complex recruiting complex
